Arginine and proline metabolism in Desulfovermiculus halophilus DSM 18834
Subsystem of EMBL GEMs Desulfovermiculus halophilus DSM 18834, a genome-scale metabolic model of Desulfovermiculus halophilus DSM 18834. It holds 27 reactions and 25 genes.
The model file names no subsystems; reactions are grouped by the subsystem or pathway that their identifiers have in BiGG, VMH, KEGG or MetaCyc, so a group may be only a fragment of its pathway.

1. Acetylornithine deacetylase (ACODA), EC 3.5.1.16
   N2-Acetyl-L-ornithine + H2O → Acetate + Ornithine  (cytosol)
   Genes: WP_051564443.1

2. Ornithine carbamoyltransferase (OCBT), EC 2.1.3.3
   Carbamoyl phosphate + Ornithine ⇌ L-Citrulline + H+ + Phosphate  (cytosol)
   Genes: WP_027371524.1

3. Argininosuccinate synthase (ARGSS), EC 6.3.4.5
   L-Aspartate + ATP + L-Citrulline → AMP + N(omega)-(L-Arginino)succinate + H+ + Diphosphate  (cytosol)
   Genes: WP_027371525.1

4. Argininosuccinate lyase (ARGSL), EC 4.3.2.1
   N(omega)-(L-Arginino)succinate ⇌ L-Arginine + Fumarate  (cytosol)
   Genes: WP_027371526.1

5. Arginine decarboxylase (ARGDC), EC 4.1.1.19
   L-Arginine + H+ → Agmatine + CO2  (cytosol)
   Genes: WP_027369567.1

6. Agmatinase (AGMT), EC 3.5.3.11
   Agmatine + H2O → Putrescine + Urea  (cytosol)
   Genes: WP_034621254.1

7. Ornithine transaminase (ORNTA), EC 2.6.1.13
   2-Oxoglutarate + Ornithine → L-Glutamate + L-Glutamate 5-semialdehyde  (cytosol)
   Genes: WP_027370522.1

8. L-glutamate 5-semialdehyde dehydratase (spontaneous) (G5SADs)
   L-Glutamate 5-semialdehyde → 1-Pyrroline-5-carboxylate + H+ + H2O  (cytosol)
   Genes: none (spontaneous)

9. 1-pyrroline-5-carboxylate dehydrogenase (P5CD), EC 1.5.1.12
   1-Pyrroline-5-carboxylate + 2 H2O + NAD+ → L-Glutamate + H+ + NADH  (cytosol)
   Genes: WP_027370707.1

10. N-acetylglutamate synthase (ACGS), EC 2.3.1.1
   Acetyl-CoA + L-Glutamate → N-Acetyl-L-glutamate + CoA + H+  (cytosol)
   Genes: WP_027369261.1 or WP_027369333.1

11. Acetylglutamate kinase (ACGK), EC 2.7.2.8
   N-Acetyl-L-glutamate + ATP → N-Acetyl-L-glutamyl 5-phosphate + ADP  (cytosol)
   Genes: WP_027369503.1

12. N-acetyl-g-glutamyl-phosphate reductase (AGPR), EC 1.2.1.38
   N-Acetyl-L-glutamate 5-semialdehyde + NADP+ + Phosphate ⇌ N-Acetyl-L-glutamyl 5-phosphate + H+ + NADPH  (cytosol)
   Genes: WP_027369483.1

13. Acetylornithine transaminase (ACOTA), EC 2.6.1.11
   N2-Acetyl-L-ornithine + 2-Oxoglutarate ⇌ N-Acetyl-L-glutamate 5-semialdehyde + L-Glutamate  (cytosol)
   Genes: WP_027369357.1

14. N-acetylornithine deacetylase (NACODA)
   N-Acetyl-L-glutamate 5-semialdehyde + H2O → Acetate + L-Glutamate 5-semialdehyde  (cytosol)
   Genes: WP_051564443.1

15. Glutamate 5-kinase (GLU5K), EC 2.7.2.11
   ATP + L-Glutamate → ADP + L-Glutamate 5-phosphate  (cytosol)
   Genes: WP_051564295.1

16. Glutamate-5-semialdehyde dehydrogenase (G5SD), EC 1.2.1.41
   L-Glutamate 5-phosphate + H+ + NADPH → L-Glutamate 5-semialdehyde + NADP+ + Phosphate  (cytosol)
   Genes: WP_027370190.1

17. 2-keto-4-methylthiobutyrate transamination (UNK3), EC 2.6.1.5, 2.6.1.57
   L-Glutamate + 2-keto-4-methylthiobutyrate → 2-Oxoglutarate + L-Methionine  (cytosol)
   Genes: WP_027369733.1

18. 4-aminobutyrate transaminase (ABTA), EC 2.6.1.19
   4-Aminobutanoate + 2-Oxoglutarate → L-Glutamate + Succinic semialdehyde  (cytosol)
   Genes: WP_027369357.1 or WP_027369499.1 or WP_051564070.1

19. Succinate-semialdehyde dehydrogenase (NAD) (SSALx), EC 1.2.1.24
   H2O + NAD+ + Succinic semialdehyde → 2 H+ + NADH + Succinate  (cytosol)
   Genes: WP_084287917.1

20. Pyrroline-5-carboxylate reductase (P5CR), EC 1.5.1.2
   1-Pyrroline-5-carboxylate + 2 H+ + NADPH → NADP+ + L-Proline  (cytosol)
   Genes: WP_027369352.1

21. Proline dehydrogenase (PROD2), EC 1.5.99.8
   FAD + L-Proline → 1-Pyrroline-5-carboxylate + FADH2 + H+  (cytosol)
   Genes: WP_027369347.1

22. Pyrroline-5-carboxylate reductase(nadh) (P5CRx), EC 1.5.99.8
   1-Pyrroline-5-carboxylate + 2 H+ + NADH → NAD+ + L-Proline  (cytosol)
   Genes: WP_027369352.1

23. Carbamoyl-phosphate synthase (glutamine-hydrolysing) (CBPS), EC 6.3.5.5
   2 ATP + L-Glutamine + H2O + Bicarbonate → 2 ADP + Carbamoyl phosphate + L-Glutamate + 2 H+ + Phosphate  (cytosol)
   Genes: WP_027371554.1 or (WP_027369372.1 and WP_027370465.1) or (WP_027370465.1 and WP_027371554.1)

24. 5-methylthioribose kinase (MTRK), EC 2.7.1.100
   5-Methylthio-D-ribose + ATP → ADP + H+ + 5-Methylthio-5-deoxy-D-ribose 1-phosphate  (cytosol)

25. 5-methylthioribose-1-phosphate isomerase (MTRI), EC 5.3.1.23
   5-Methylthio-5-deoxy-D-ribose 1-phosphate ⇌ 5-Methylthio-5-deoxy-D-ribulose 1-phosphate  (cytosol)
   Genes: WP_027369599.1

26. 5-Methylthio-5-deoxy-D-ribulose 1-phosphate dehydratase (MDRPD), EC 4.2.1.109
   5-Methylthio-5-deoxy-D-ribulose 1-phosphate → H2O + 2,3-diketo-5-methylthio-1-phosphopentane  (cytosol)

27. 2 3 diketo 5 methylthio 1 phosphopentane degradation reaction (DKMPPD2)
   3 H2O + 2,3-diketo-5-methylthio-1-phosphopentane → Formate + 6 H+ + Phosphate + 2-keto-4-methylthiobutyrate  (cytosol)

Genes: WP_027369357.1, WP_027369499.1, WP_051564070.1, WP_027369503.1, WP_027369261.1, WP_027369333.1, WP_051564443.1, WP_034621254.1, WP_027369483.1, WP_027369567.1, WP_027371526.1, WP_027371525.1, WP_027371554.1, WP_027369372.1, WP_027370465.1, WP_027370190.1, WP_051564295.1, WP_027369599.1, WP_027371524.1, WP_027370522.1, WP_027370707.1, WP_027369352.1, WP_027369347.1, WP_084287917.1, WP_027369733.1